One subsystem of KBase model GCF_000695835.1, a genome-scale metabolic model of Mycoplasmopsis californica: 7 reactions and 2 genes.
The model file names no subsystems; reactions are grouped by the subsystem or pathway that their identifiers have in BiGG, VMH, KEGG or MetaCyc, so a group may be only a fragment of its pathway.

1. 5,10-Methylenetetrahydrofolate:glycine hydroxymethyltransferase, EC 2.1.2.1
   H2O + Glycine + 5-10-Methylenetetrahydrofolate ⇌ L-Serine + Tetrahydrofolate  (cytosol)
   Genes: MCFN_RS02435

2. L-serine hydro-lyase [adding 1-C-(indol-3-yl)glycerol 3-phosphate; L-tryptophan and glyceraldehyde-3-phosphate-forming], EC 4.2.1.20
   L-Serine + Indoleglycerol phosphate → H2O + L-Tryptophan + Glyceraldehyde3-phosphate  (cytosol)
   Genes: MCFN_RS00820

3. L-serine ammonia-lyase, EC 4.2.1.13, 4.3.1.17, 4.3.1.19
   NH3 + Pyruvate → L-Serine  (cytosol)

4. Succinyl-CoA:glycine C-succinyl-transferase(decarboxylating), EC 2.3.1.37
   Glycine + H+ + Succinyl-CoA → CoA + CO2 + 5-Aminolevulinate  (cytosol)

5. L-threonine ammonia-lyase (2-oxobutanoate-forming), EC 4.3.1.19
   L-Threonine → NH3 + 2-Oxobutyrate  (cytosol)

6. ATP:L-aspartate 4-phosphotransferase, EC 2.7.2.4
   ATP + L-Aspartate → ADP + 4-Phospho-L-aspartate  (cytosol)

7. L-Aspartate-4-semialdehyde:NADP+ oxidoreductase (phosphorylating), EC 1.2.1.11
   NADPH + H+ + 4-Phospho-L-aspartate → NADP + Phosphate + L-Aspartate4-semialdehyde  (cytosol)

Genes: MCFN_RS02435, MCFN_RS00820

Subsystem: Glycine, serine and threonine metabolism